dhurrin biosynthesis

Organism: Oryza barthii
Source: ObarthiiCyc enzyme list, placed on PMN pathways by enzyme name (computationally predicted pathway/genome database)

Reactions in order:
1. L-tyrosine + dioxygen + a reduced [NADPH-hemoprotein reductase] => N-hydroxy-L-tyrosine + H2O + an oxidized [NADPH-hemoprotein reductase] + H+ (EC 1.14.13.41; TYROSINE-N-MONOOXYGENASE-RXN)
   enzyme: tyrosine N-monooxygenase, encoded by OBART03G23580, OBART04G02550, OBART04G02570, OBART04G02620
2. N-hydroxy-L-tyrosine + dioxygen + a reduced [NADPH-hemoprotein reductase] => N,N-dihydroxy-L-tyrosine + an oxidized [NADPH-hemoprotein reductase] + H2O (EC 1.14.13.41; RXN-7748)
   enzyme: tyrosine N-monooxygenase, encoded by OBART03G23580, OBART04G02550, OBART04G02570, OBART04G02620
3. H+ + N,N-dihydroxy-L-tyrosine => (E)-4-hydroxyphenylacetaldehyde oxime + CO2 + H2O (EC 1.14.13.41; RXN-7749)
   enzyme: N,N-dihydroxy-L-tyrosine carboxy-lyase, encoded by OBART03G23580, OBART04G02550, OBART04G02570, OBART04G02620
4. (E)-4-hydroxyphenylacetaldehyde oxime => (Z)-[(4-hydroxyphenyl)acetaldehyde oxime] (RXN-18144)
   no enzyme is linked to this step in the database
5. (Z)-[(4-hydroxyphenyl)acetaldehyde oxime] => 4-hydroxyphenylacetonitrile + H2O (RXN-12240)
   no enzyme is linked to this step in the database
6. 4-hydroxyphenylacetonitrile + dioxygen + a reduced [NADPH-hemoprotein reductase] => (S)-4-hydroxymandelonitrile + H2O + an oxidized [NADPH-hemoprotein reductase] (EC 1.14.13.42; 1.14.13.42-RXN)
   enzyme: hydroxyphenylacetonitrile 2-monooxygenase, encoded by OBART03G23480, OBART03G41040, OBART12G13570, OBART07G10610, OBART07G10620, OBART07G10670, OBART09G17380, OBART04G16250
7. UDP-α-D-glucose + (S)-4-hydroxymandelonitrile => H+ + UDP + dhurrin (EC 2.4.1.85; RXN-743)
   enzyme: UDP-glucose:p-hydroxymandelonitrile-O-glucosyltransferase, encoded by OBART06G07670, OBART02G17050

Genes (14): OBART03G23580, OBART04G02550, OBART04G02570, OBART04G02620, OBART03G23480, OBART03G41040, OBART12G13570, OBART07G10610, OBART07G10620, OBART07G10670, OBART09G17380, OBART04G16250, OBART06G07670, OBART02G17050

Identifier: PWY-861
Pathway class: Cyanogenic Glucoside Biosynthesis
Evidence in the reference record: computational

Summary (from the reference record of this pathway):
Dhurrin is a cyanogenic glucoside produced by seedlings of Sorghum bicolor. It functions as a plant defense compound. [PMID 11312134, 10585420]
